Protein sumoylation in Anabas testudineus

Class: Protein modification. Proteins placed by automatic annotation (unreviewed entries).

Other members. Genes: PIAS2 (A0A3Q1I6J4), ENSATEG00000018702.3 (A0A3Q1J6Z0), UBA2 (A0A3Q1JEJ4), ENSATEG00000009975.3 (A0A3Q1JH62), ENSATEG00000024205.3 (A0A3Q1JPG0), NSMCE2 (A0A7N5ZTI3)
